Organism: Sus scrofa

Ligands in cell-cell communication lists:
NTN1 (Netrin-1): listed by ConnectomeDB2025; inferred from the human pair; PMID 11048721

Receptor: ADORA2B